Fatty acid biosynthesis - Stieleria maiorica
KEGG pathway smam00061
Organism: Stieleria maiorica (Prokaryotes > Bacteria > Planctomycetota > Stieleria)
Genes are placed on KEGG's reference pathway by orthology. The organism may not use every step.
Class: Metabolism > Lipid metabolism

Fatty acid biosynthesis, elongation (module M00083, complete in this genome):
1) Acetyl-[acyl-carrier protein] + Malonyl-[acyl-carrier protein] => Acetoacetyl-[acp]. Acetyl-[acyl-carrier protein] + Malonyl-[acyl-carrier protein] <=> Acetoacetyl-[acp] + CO2 + Acyl-carrier protein (R04355, EC 2.3.1.179, 2.3.1.41). Catalysed by 3-oxoacyl-[acyl-carrier-protein] synthase I: Mal15_25140; 3-oxoacyl-[acyl-carrier-protein] synthase II: fabF_5 (Mal15_37330), fabF_6 (Mal15_52790), fabF_1 (Mal15_03910), fabF_2 (Mal15_08030), fabF_3 (Mal15_09580), fabF_4 (Mal15_11560).
2) Acetoacetyl-[acp] <=> (3R)-3-Hydroxybutanoyl-[acyl-carrier protein]. (3R)-3-Hydroxybutanoyl-[acyl-carrier protein] + NADP+ <=> Acetoacetyl-[acp] + NADPH + H+ (R04533, EC 1.1.1.100). Catalysed by 3-oxoacyl-[acyl-carrier protein] reductase: fabG_3 (Mal15_33730), fabG_6 (Mal15_48350), fabG_1 (Mal15_03890).
3) (3R)-3-Hydroxybutanoyl-[acyl-carrier protein] <=> But-2-enoyl-[acyl-carrier protein]. (3R)-3-Hydroxybutanoyl-[acyl-carrier protein] <=> But-2-enoyl-[acyl-carrier protein] + H2O (R04428, EC 4.2.1.59). Catalysed by 3-hydroxyacyl-[acyl-carrier-protein] dehydratase: fabZ_2 (Mal15_40020), fabZ_3 (Mal15_52800), fabZ_4 (Mal15_52820), fabZ_1 (Mal15_00240).
4) But-2-enoyl-[acyl-carrier protein] <=> Butyryl-[acp]. Butyryl-[acp] + NAD+ <=> But-2-enoyl-[acyl-carrier protein] + NADH + H+ (R04429, EC 1.3.1.9). Catalysed by enoyl-[acyl-carrier protein] reductase I: fabI_1 (Mal15_40010), fabI_2 (Mal15_52000). Alternatively: Butyryl-[acp] + NADP+ <=> But-2-enoyl-[acyl-carrier protein] + NADPH + H+ (R04430, EC 1.3.1.10, 1.3.1.104). Catalysed by enoyl-[acyl-carrier protein] reductase I: fabI_1, fabI_2; enoyl-[acyl-carrier protein] reductase III: fabL_1 (Mal15_43370).
5) Butyryl-[acp] + Malonyl-[acyl-carrier protein] => 3-Oxohexanoyl-[acp]. Butyryl-[acp] + Malonyl-[acyl-carrier protein] <=> 3-Oxohexanoyl-[acp] + CO2 + Acyl-carrier protein (R04952, EC 2.3.1.179, 2.3.1.41). Catalysed by 3-oxoacyl-[acyl-carrier-protein] synthase I: Mal15_25140; 3-oxoacyl-[acyl-carrier-protein] synthase II: fabF_5, fabF_6, fabF_1, fabF_2, fabF_3, fabF_4.
6) 3-Oxohexanoyl-[acp] <=> (3R)-3-Hydroxyhexanoyl-[acyl-carrier protein]. (3R)-3-Hydroxyhexanoyl-[acyl-carrier protein] + NADP+ <=> 3-Oxohexanoyl-[acp] + NADPH + H+ (R04953, EC 1.1.1.100). Catalysed by 3-oxoacyl-[acyl-carrier protein] reductase: fabG_3, fabG_6, fabG_1.
7) (3R)-3-Hydroxyhexanoyl-[acyl-carrier protein] <=> trans-Hex-2-enoyl-[acp]. (3R)-3-Hydroxyhexanoyl-[acyl-carrier protein] <=> trans-Hex-2-enoyl-[acp] + H2O (R04954, EC 4.2.1.59). Catalysed by 3-hydroxyacyl-[acyl-carrier-protein] dehydratase: fabZ_2, fabZ_3, fabZ_4, fabZ_1.
8) trans-Hex-2-enoyl-[acp] <=> Hexanoyl-[acp]. Hexanoyl-[acp] + NAD+ <=> trans-Hex-2-enoyl-[acp] + NADH + H+ (R04955, EC 1.3.1.9). Catalysed by enoyl-[acyl-carrier protein] reductase I: fabI_1, fabI_2. Alternatively: Hexanoyl-[acp] + NADP+ <=> trans-Hex-2-enoyl-[acp] + NADPH + H+ (R04956, EC 1.3.1.10, 1.3.1.104). Catalysed by enoyl-[acyl-carrier protein] reductase I: fabI_1, fabI_2; enoyl-[acyl-carrier protein] reductase III: fabL_1.
9) Hexanoyl-[acp] + Malonyl-[acyl-carrier protein] => 3-Oxooctanoyl-[acp]. Hexanoyl-[acp] + Malonyl-[acyl-carrier protein] <=> 3-Oxooctanoyl-[acp] + CO2 + Acyl-carrier protein (R04957, EC 2.3.1.179, 2.3.1.41). Catalysed by 3-oxoacyl-[acyl-carrier-protein] synthase I: Mal15_25140; 3-oxoacyl-[acyl-carrier-protein] synthase II: fabF_5, fabF_6, fabF_1, fabF_2, fabF_3, fabF_4.
10) 3-Oxooctanoyl-[acp] <=> (3R)-3-Hydroxyoctanoyl-[acyl-carrier protein]. (3R)-3-Hydroxyoctanoyl-[acyl-carrier protein] + NADP+ <=> 3-Oxooctanoyl-[acp] + NADPH + H+ (R04536, EC 1.1.1.100). Catalysed by 3-oxoacyl-[acyl-carrier protein] reductase: fabG_3, fabG_6, fabG_1.
11) (3R)-3-Hydroxyoctanoyl-[acyl-carrier protein] <=> trans-Oct-2-enoyl-[acp]. (3R)-3-Hydroxyoctanoyl-[acyl-carrier protein] <=> trans-Oct-2-enoyl-[acp] + H2O (R04537, EC 4.2.1.59). Catalysed by 3-hydroxyacyl-[acyl-carrier-protein] dehydratase: fabZ_2, fabZ_3, fabZ_4, fabZ_1.
12) trans-Oct-2-enoyl-[acp] <=> Octanoyl-[acp]. Octanoyl-[acp] + NAD+ <=> trans-Oct-2-enoyl-[acp] + NADH + H+ (R04958, EC 1.3.1.9). Catalysed by enoyl-[acyl-carrier protein] reductase I: fabI_1, fabI_2. Alternatively: Octanoyl-[acp] + NADP+ <=> trans-Oct-2-enoyl-[acp] + NADPH + H+ (R04959, EC 1.3.1.10, 1.3.1.104). Catalysed by enoyl-[acyl-carrier protein] reductase I: fabI_1, fabI_2; enoyl-[acyl-carrier protein] reductase III: fabL_1.
13) Octanoyl-[acp] + Malonyl-[acyl-carrier protein] => 3-Oxodecanoyl-[acp]. Octanoyl-[acp] + Malonyl-[acyl-carrier protein] <=> 3-Oxodecanoyl-[acp] + CO2 + Acyl-carrier protein (R04960, EC 2.3.1.179, 2.3.1.41). Catalysed by 3-oxoacyl-[acyl-carrier-protein] synthase I: Mal15_25140; 3-oxoacyl-[acyl-carrier-protein] synthase II: fabF_5, fabF_6, fabF_1, fabF_2, fabF_3, fabF_4.
14) 3-Oxodecanoyl-[acp] <=> (3R)-3-Hydroxydecanoyl-[acyl-carrier protein]. (3R)-3-Hydroxydecanoyl-[acyl-carrier protein] + NADP+ <=> 3-Oxodecanoyl-[acp] + NADPH (R04534, EC 1.1.1.100). Catalysed by 3-oxoacyl-[acyl-carrier protein] reductase: fabG_3, fabG_6, fabG_1.
15) (3R)-3-Hydroxydecanoyl-[acyl-carrier protein] <=> trans-Dec-2-enoyl-[acp]. (3R)-3-Hydroxydecanoyl-[acyl-carrier protein] <=> trans-Dec-2-enoyl-[acp] + H2O (R04535, EC 4.2.1.59). Catalysed by 3-hydroxyacyl-[acyl-carrier-protein] dehydratase: fabZ_2, fabZ_3, fabZ_4, fabZ_1.
16) trans-Dec-2-enoyl-[acp] <=> Decanoyl-[acp]. Decanoyl-[acp] + NAD+ <=> trans-Dec-2-enoyl-[acp] + NADH + H+ (R04961, EC 1.3.1.9). Catalysed by enoyl-[acyl-carrier protein] reductase I: fabI_1, fabI_2. Alternatively: Decanoyl-[acp] + NADP+ <=> trans-Dec-2-enoyl-[acp] + NADPH + H+ (R04962, EC 1.3.1.10, 1.3.1.104). Catalysed by enoyl-[acyl-carrier protein] reductase I: fabI_1, fabI_2; enoyl-[acyl-carrier protein] reductase III: fabL_1.
17) Decanoyl-[acp] + Malonyl-[acyl-carrier protein] => 3-Oxododecanoyl-[acp]. Decanoyl-[acp] + Malonyl-[acyl-carrier protein] <=> 3-Oxododecanoyl-[acp] + CO2 + Acyl-carrier protein (R04963, EC 2.3.1.179, 2.3.1.41). Catalysed by 3-oxoacyl-[acyl-carrier-protein] synthase I: Mal15_25140; 3-oxoacyl-[acyl-carrier-protein] synthase II: fabF_5, fabF_6, fabF_1, fabF_2, fabF_3, fabF_4.
18) 3-Oxododecanoyl-[acp] <=> (3R)-3-Hydroxydodecanoyl-[acyl-carrier protein]. (3R)-3-Hydroxydodecanoyl-[acyl-carrier protein] + NADP+ <=> 3-Oxododecanoyl-[acp] + NADPH + H+ (R04964, EC 1.1.1.100). Catalysed by 3-oxoacyl-[acyl-carrier protein] reductase: fabG_3, fabG_6, fabG_1.
19) (3R)-3-Hydroxydodecanoyl-[acyl-carrier protein] <=> trans-Dodec-2-enoyl-[acp]. (3R)-3-Hydroxydodecanoyl-[acyl-carrier protein] <=> trans-Dodec-2-enoyl-[acp] + H2O (R04965, EC 4.2.1.59). Catalysed by 3-hydroxyacyl-[acyl-carrier-protein] dehydratase: fabZ_2, fabZ_3, fabZ_4, fabZ_1.
20) trans-Dodec-2-enoyl-[acp] <=> Dodecanoyl-[acyl-carrier protein]. Dodecanoyl-[acyl-carrier protein] + NAD+ <=> trans-Dodec-2-enoyl-[acp] + NADH + H+ (R04724, EC 1.3.1.9). Catalysed by enoyl-[acyl-carrier protein] reductase I: fabI_1, fabI_2. Alternatively: Dodecanoyl-[acyl-carrier protein] + NADP+ <=> trans-Dodec-2-enoyl-[acp] + NADPH + H+ (R04725, EC 1.3.1.10, 1.3.1.104). Catalysed by enoyl-[acyl-carrier protein] reductase I: fabI_1, fabI_2; enoyl-[acyl-carrier protein] reductase III: fabL_1.
21) Dodecanoyl-[acyl-carrier protein] + Malonyl-[acyl-carrier protein] => 3-Oxotetradecanoyl-[acp]. Dodecanoyl-[acyl-carrier protein] + Malonyl-[acyl-carrier protein] <=> 3-Oxotetradecanoyl-[acp] + CO2 + Acyl-carrier protein (R04726, EC 2.3.1.179, 2.3.1.41). Catalysed by 3-oxoacyl-[acyl-carrier-protein] synthase I: Mal15_25140; 3-oxoacyl-[acyl-carrier-protein] synthase II: fabF_5, fabF_6, fabF_1, fabF_2, fabF_3, fabF_4.
22) 3-Oxotetradecanoyl-[acp] <=> (3R)-3-Hydroxytetradecanoyl-[acyl-carrier protein]. (3R)-3-Hydroxytetradecanoyl-[acyl-carrier protein] + NADP+ <=> 3-Oxotetradecanoyl-[acp] + NADPH + H+ (R04566, EC 1.1.1.100). Catalysed by 3-oxoacyl-[acyl-carrier protein] reductase: fabG_3, fabG_6, fabG_1.
23) (3R)-3-Hydroxytetradecanoyl-[acyl-carrier protein] <=> trans-Tetradec-2-enoyl-[acp]. (3R)-3-Hydroxytetradecanoyl-[acyl-carrier protein] <=> trans-Tetradec-2-enoyl-[acp] + H2O (R04568, EC 4.2.1.59). Catalysed by 3-hydroxyacyl-[acyl-carrier-protein] dehydratase: fabZ_2, fabZ_3, fabZ_4, fabZ_1.
24) trans-Tetradec-2-enoyl-[acp] <=> Tetradecanoyl-[acp]. Tetradecanoyl-[acp] + NAD+ <=> trans-Tetradec-2-enoyl-[acp] + NADH + H+ (R04966, EC 1.3.1.9). Catalysed by enoyl-[acyl-carrier protein] reductase I: fabI_1, fabI_2. Alternatively: Tetradecanoyl-[acp] + NADP+ <=> trans-Tetradec-2-enoyl-[acp] + NADPH + H+ (R04967, EC 1.3.1.10, 1.3.1.104). Catalysed by enoyl-[acyl-carrier protein] reductase I: fabI_1, fabI_2; enoyl-[acyl-carrier protein] reductase III: fabL_1.
25) Tetradecanoyl-[acp] + Malonyl-[acyl-carrier protein] => 3-Oxohexadecanoyl-[acp]. Tetradecanoyl-[acp] + Malonyl-[acyl-carrier protein] <=> 3-Oxohexadecanoyl-[acp] + CO2 + Acyl-carrier protein (R04968, EC 2.3.1.179, 2.3.1.41). Catalysed by 3-oxoacyl-[acyl-carrier-protein] synthase I: Mal15_25140; 3-oxoacyl-[acyl-carrier-protein] synthase II: fabF_5, fabF_6, fabF_1, fabF_2, fabF_3, fabF_4.
26) 3-Oxohexadecanoyl-[acp] <=> (3R)-3-Hydroxypalmitoyl-[acyl-carrier protein]. (3R)-3-Hydroxypalmitoyl-[acyl-carrier protein] + NADP+ <=> 3-Oxohexadecanoyl-[acp] + NADPH + H+ (R04543, EC 1.1.1.100). Catalysed by 3-oxoacyl-[acyl-carrier protein] reductase: fabG_3, fabG_6, fabG_1.
27) (3R)-3-Hydroxypalmitoyl-[acyl-carrier protein] <=> trans-Hexadec-2-enoyl-[acp]. (3R)-3-Hydroxypalmitoyl-[acyl-carrier protein] <=> trans-Hexadec-2-enoyl-[acp] + H2O (R04544, EC 4.2.1.59). Catalysed by 3-hydroxyacyl-[acyl-carrier-protein] dehydratase: fabZ_2, fabZ_3, fabZ_4, fabZ_1.
28) trans-Hexadec-2-enoyl-[acp] <=> Hexadecanoyl-[acp]. Hexadecanoyl-[acp] + NAD+ <=> trans-Hexadec-2-enoyl-[acp] + NADH + H+ (R04969, EC 1.3.1.9). Catalysed by enoyl-[acyl-carrier protein] reductase I: fabI_1, fabI_2. Alternatively: Hexadecanoyl-[acp] + NADP+ <=> trans-Hexadec-2-enoyl-[acp] + NADPH + H+ (R04970, EC 1.3.1.10, 1.3.1.104). Catalysed by enoyl-[acyl-carrier protein] reductase I: fabI_1, fabI_2; enoyl-[acyl-carrier protein] reductase III: fabL_1.

Fatty acid biosynthesis, initiation (module M00082, complete in this genome):
1) Acetyl-CoA <=> Malonyl-CoA. ATP + Acetyl-CoA + HCO3- <=> ADP + Orthophosphate + Malonyl-CoA (R00742, EC 6.4.1.2). Catalysed by acetyl-CoA carboxylase, biotin carboxylase subunit: accC (Mal15_41310); acetyl-CoA carboxylase carboxyl transferase subunit alpha: accA (Mal15_62000); acetyl-CoA carboxylase carboxyl transferase subunit beta: accD (Mal15_69400); acetyl-CoA carboxylase biotin carboxyl carrier protein: accB (Mal15_41320).
2) Malonyl-CoA => Malonyl-[acyl-carrier protein]. Malonyl-CoA + Acyl-carrier protein <=> CoA + Malonyl-[acyl-carrier protein] (R01626, EC 2.3.1.39). Catalysed by [acyl-carrier-protein] S-malonyltransferase: fabD (Mal15_03880).
3) From the substrate of step 1: Acetyl-CoA => Acetyl-[acyl-carrier protein]. Reaction R01624. No gene is listed for this step.
4) Acetyl-[acyl-carrier protein] + Malonyl-[acyl-carrier protein] => Acetoacetyl-[acp]. Reaction R04355 (Mal15_25140, fabF_5, fabF_6, fabF_1, fabF_2, fabF_3, fabF_4), as in step 1 of module M00083.
Alternative to steps 3-4: Acetyl-CoA + Malonyl-[acyl-carrier protein] => Acetoacetyl-[acp]. Acetyl-CoA + Malonyl-[acyl-carrier protein] <=> Acetoacetyl-[acp] + CoA + CO2 (R10707, EC 2.3.1.180). Catalysed by 3-oxoacyl-[acyl-carrier-protein] synthase III: fabH_2 (Mal15_46690), fabH_1 (Mal15_11090).

Further reactions:
Hexadecanoic acid => Palmitoyl-CoA. ATP + Hexadecanoic acid + CoA <=> AMP + Palmitoyl-CoA + Diphosphate (R01280, EC 6.2.1.3). Catalysed by long-chain-fatty-acid---CoA ligase: lcfB_1 (Mal15_28970), lcfB_4 (Mal15_38950).
Acyl-[acyl-carrier protein] + Malonyl-[acyl-carrier protein] => 3-Oxoacyl-[acyl-carrier protein]. Acyl-[acyl-carrier protein] + Malonyl-[acyl-carrier protein] <=> 3-Oxoacyl-[acyl-carrier protein] + CO2 + Acyl-carrier protein (R02768, EC 2.3.1.179, 2.3.1.41). Catalysed by 3-oxoacyl-[acyl-carrier-protein] synthase I: Mal15_25140; 3-oxoacyl-[acyl-carrier-protein] synthase II: fabF_5, fabF_6, fabF_1, fabF_2, fabF_3, fabF_4.
3-Oxoacyl-[acyl-carrier protein] <=> (3R)-3-Hydroxyacyl-[acyl-carrier protein]. (3R)-3-Hydroxyacyl-[acyl-carrier protein] + NADP+ <=> 3-Oxoacyl-[acyl-carrier protein] + NADPH + H+ (R02767, EC 1.1.1.100). Catalysed by 3-oxoacyl-[acyl-carrier protein] reductase: fabG_3, fabG_6, fabG_1.
(3R)-3-Hydroxyacyl-[acyl-carrier protein] <=> trans-2,3-Dehydroacyl-[acyl-carrier protein]. (3R)-3-Hydroxyacyl-[acyl-carrier protein] <=> trans-2,3-Dehydroacyl-[acyl-carrier protein] + H2O (R10208, EC 4.2.1.59). Catalysed by 3-hydroxyacyl-[acyl-carrier-protein] dehydratase: fabZ_2, fabZ_3, fabZ_4, fabZ_1.
trans-2,3-Dehydroacyl-[acyl-carrier protein] <=> Acyl-[acyl-carrier protein]. Acyl-[acyl-carrier protein] + NAD+ <=> trans-2,3-Dehydroacyl-[acyl-carrier protein] + NADH + H+ (R01403, EC 1.3.1.9). Catalysed by enoyl-[acyl-carrier protein] reductase I: fabI_1, fabI_2.
trans-2,3-Dehydroacyl-[acyl-carrier protein] <=> Acyl-[acyl-carrier protein]. Acyl-[acyl-carrier protein] + NADP+ <=> trans-2,3-Dehydroacyl-[acyl-carrier protein] + NADPH + H+ (R01404, EC 1.3.1.10, 1.3.1.104). Catalysed by enoyl-[acyl-carrier protein] reductase I: fabI_1, fabI_2; enoyl-[acyl-carrier protein] reductase III: fabL_1.
Hexadecanoyl-[acp] + Malonyl-[acyl-carrier protein] => 3-Oxostearoyl-[acp]. Hexadecanoyl-[acp] + Malonyl-[acyl-carrier protein] <=> 3-Oxostearoyl-[acp] + Acyl-carrier protein + CO2 (R07762, EC 2.3.1.179, 2.3.1.41). Catalysed by 3-oxoacyl-[acyl-carrier-protein] synthase I: Mal15_25140; 3-oxoacyl-[acyl-carrier-protein] synthase II: fabF_5, fabF_6, fabF_1, fabF_2, fabF_3, fabF_4.
3-Oxostearoyl-[acp] <=> (3R)-3-Hydroxyoctadecanoyl-[acyl-carrier protein]. 3-Oxostearoyl-[acp] + NADPH + H+ <=> (3R)-3-Hydroxyoctadecanoyl-[acyl-carrier protein] + NADP+ (R07763, EC 1.1.1.100). Catalysed by 3-oxoacyl-[acyl-carrier protein] reductase: fabG_3, fabG_6, fabG_1.
(3R)-3-Hydroxyoctadecanoyl-[acyl-carrier protein] <=> (2E)-Octadecenoyl-[acp]. (3R)-3-Hydroxyoctadecanoyl-[acyl-carrier protein] <=> (2E)-Octadecenoyl-[acp] + H2O (R07764, EC 2.3.1.-, 4.2.1.-). Catalysed by 3-hydroxyacyl-[acyl-carrier-protein] dehydratase: fabZ_2, fabZ_3, fabZ_4, fabZ_1.
(2E)-Octadecenoyl-[acp] <=> Octadecanoyl-[acyl-carrier protein]. (2E)-Octadecenoyl-[acp] + NADH + H+ <=> Octadecanoyl-[acyl-carrier protein] + NAD+ (R07765, EC 1.3.1.9). Catalysed by enoyl-[acyl-carrier protein] reductase I: fabI_1, fabI_2.
Long-chain fatty acid => Long-chain acyl-CoA. ATP + Long-chain fatty acid + CoA <=> AMP + Diphosphate + Long-chain acyl-CoA (R00390, EC 6.2.1.3). Catalysed by long-chain-fatty-acid---CoA ligase: lcfB_1, lcfB_4.

Other genes on the map:
acpP_3 (Mal15_52810): Acyl carrier protein [K02078]
acpP_1 (Mal15_03900): Acyl carrier protein [K02078]
acpP_2 (Mal15_09570): Acyl carrier protein [K02078]

Modules complete in this genome:
beta-Oxidation, acyl-CoA synthesis (M00086)
Fatty acid biosynthesis, initiation (M00082)
Fatty acid biosynthesis, elongation (M00083)
